Lipoic acid metabolism - Beggiatoa leptomitoformis
KEGG pathway blep00785
Organism: Beggiatoa leptomitoformis (Prokaryotes > Bacteria > other Gammaproteobacteria > Beggiatoa)
Genes are placed on KEGG's reference pathway by orthology. The organism may not use every step.
Class: Metabolism > Metabolism of cofactors and vitamins

## Pyruvate oxidation, pyruvate => acetyl-CoA (module M00307, complete in this genome)
(1) Pyruvate + Thiamin diphosphate => 2-(alpha-Hydroxyethyl)thiamine diphosphate. Pyruvate + Thiamin diphosphate <=> 2-(alpha-Hydroxyethyl)thiamine diphosphate + CO2 (R00014, EC 1.2.4.1). Catalysed by pyruvate dehydrogenase E1 component: aceE (AL038_00885).
(2) 2-(alpha-Hydroxyethyl)thiamine diphosphate + Enzyme N6-(lipoyl)lysine <=> [Dihydrolipoyllysine-residue acetyltransferase] S-acetyldihydrolipoyllysine + Thiamin diphosphate (R03270, EC 1.2.4.1). Catalysed by pyruvate dehydrogenase E1 component: aceE.
(3) [Dihydrolipoyllysine-residue acetyltransferase] S-acetyldihydrolipoyllysine => Acetyl-CoA + Enzyme N6-(dihydrolipoyl)lysine. Acetyl-CoA + Enzyme N6-(dihydrolipoyl)lysine <=> CoA + [Dihydrolipoyllysine-residue acetyltransferase] S-acetyldihydrolipoyllysine (R02569, EC 2.3.1.12). Catalysed by pyruvate dehydrogenase E2 component (dihydrolipoyllysine-residue acetyltransferase): aceF (AL038_00880).
Alternative to steps 1-3: Pyruvate => Acetyl-CoA. Pyruvate + CoA + NAD+ <=> Acetyl-CoA + CO2 + NADH + H+ (R00209, EC 1.2.1.104). Catalysed by pyruvate dehydrogenase E1 component: aceE; dihydrolipoyl dehydrogenase: lpdA (AL038_03310), lpdA (AL038_03490); pyruvate dehydrogenase E2 component (dihydrolipoyllysine-residue acetyltransferase): aceF.
(4) Enzyme N6-(dihydrolipoyl)lysine <=> Enzyme N6-(lipoyl)lysine. Enzyme N6-(dihydrolipoyl)lysine + NAD+ <=> Enzyme N6-(lipoyl)lysine + NADH + H+ (R07618, EC 1.8.1.4). Catalysed by dihydrolipoyl dehydrogenase: lpdA.

## Lipoic acid biosynthesis, plants and bacteria, octanoyl-ACP => dihydrolipoyl-E2/H (module M00881, complete in this genome)
(1) Octanoyl-[acp] => [Lipoyl-carrier protein E2]-N6-octanoyl-L-lysine. Octanoyl-[acp] + Lipoyl-carrier protein E2 <=> [Lipoyl-carrier protein E2]-N6-octanoyl-L-lysine + Acyl-carrier protein (R12427, EC 2.3.1.181). Catalysed by lipoyl(octanoyl) transferase: lipB (AL038_03545).
(2) [Lipoyl-carrier protein E2]-N6-octanoyl-L-lysine => Enzyme N6-(dihydrolipoyl)lysine. [Lipoyl-carrier protein E2]-N6-octanoyl-L-lysine + [Fe-S] cluster scaffold protein carrying a [4Fe-4S]2+ cluster + 2 S-Adenosyl-L-methionine + 2 Reduced [2Fe-2S] ferredoxin + 8 H+ <=> Enzyme N6-(dihydrolipoyl)lysine + [Fe-S] cluster scaffold protein + 2 Hydrogen sulfide + 4 Fe2+ + 2 L-Methionine + 2 5'-Deoxyadenosine + 2 Oxidized [2Fe-2S] ferredoxin (R12423, EC 2.8.1.8). Catalysed by lipoyl synthase: lipA (AL038_07295).
(3) From the substrate of step 1: Octanoyl-[acp] => [Glycine cleavage system H]-N6-octanoyl-L-lysine. Octanoyl-[acp] + Glycine cleavage system H <=> [Glycine cleavage system H]-N6-octanoyl-L-lysine + Acyl-carrier protein (R12428, EC 2.3.1.181). Catalysed by lipoyl(octanoyl) transferase: lipB.
(4) [Glycine cleavage system H]-N6-octanoyl-L-lysine => Dihydrolipoylprotein. [Glycine cleavage system H]-N6-octanoyl-L-lysine + [Fe-S] cluster scaffold protein carrying a [4Fe-4S]2+ cluster + 2 S-Adenosyl-L-methionine + 2 Reduced [2Fe-2S] ferredoxin + 8 H+ <=> Dihydrolipoylprotein + [Fe-S] cluster scaffold protein + 2 Hydrogen sulfide + 4 Fe2+ + 2 L-Methionine + 2 5'-Deoxyadenosine + 2 Oxidized [2Fe-2S] ferredoxin (R12424, EC 2.8.1.8). Catalysed by lipoyl synthase: lipA.

## Glycine cleavage system (module M00621, complete in this genome)
(1) Glycine + Lipoylprotein <=> [Protein]-S8-aminomethyldihydrolipoyllysine + CO2 (R03425, EC 1.4.4.2). Catalysed by glycine cleavage system P protein (glycine dehydrogenase) subunit 1: AL038_13345; glycine cleavage system P protein (glycine dehydrogenase) subunit 2: AL038_15510.
(2) [Protein]-S8-aminomethyldihydrolipoyllysine + Tetrahydrofolate <=> Dihydrolipoylprotein + 5,10-Methylenetetrahydrofolate + Ammonia (R04125, EC 2.1.2.10). Catalysed by glycine cleavage system T protein (aminomethyltransferase): gcvT (AL038_13355).
(3) Dihydrolipoylprotein <=> Lipoylprotein. Dihydrolipoylprotein + NAD+ <=> Lipoylprotein + NADH + H+ (R03815, EC 1.8.1.4). Catalysed by dihydrolipoyl dehydrogenase: lpdA.
(4) From the substrate of step 2: Glycine + Tetrahydrofolate => Ammonia + 5,10-Methylenetetrahydrofolate. Glycine + Tetrahydrofolate + NAD+ <=> 5,10-Methylenetetrahydrofolate + Ammonia + CO2 + NADH + H+ (R01221, EC 1.4.1.27). Catalysed by glycine cleavage system P protein (glycine dehydrogenase) subunit 1: AL038_13345; glycine cleavage system P protein (glycine dehydrogenase) subunit 2: AL038_15510; dihydrolipoyl dehydrogenase: lpdA; glycine cleavage system T protein (aminomethyltransferase): gcvT; glycine cleavage system H protein: gcvH (AL038_13350).

## Further reactions
2-Oxoglutarate + Thiamin diphosphate => 3-Carboxy-1-hydroxypropyl-ThPP. 2-Oxoglutarate + Thiamin diphosphate <=> 3-Carboxy-1-hydroxypropyl-ThPP + CO2 (R00621, EC 1.2.4.2). Catalysed by 2-oxoglutarate dehydrogenase E1 component: AL038_03320.
3-Carboxy-1-hydroxypropyl-ThPP + Enzyme N6-(lipoyl)lysine <=> [Dihydrolipoyllysine-residue succinyltransferase] S-succinyldihydrolipoyllysine + Thiamin diphosphate (R03316, EC 1.2.4.2). Catalysed by 2-oxoglutarate dehydrogenase E1 component: AL038_03320.
[Dihydrolipoyllysine-residue succinyltransferase] S-glutaryldihydrolipoyllysine => Enzyme N6-(dihydrolipoyl)lysine + Glutaryl-CoA. Glutaryl-CoA + Enzyme N6-(dihydrolipoyl)lysine <=> CoA + [Dihydrolipoyllysine-residue succinyltransferase] S-glutaryldihydrolipoyllysine (R02571, EC 2.3.1.61). Catalysed by 2-oxoglutarate dehydrogenase E2 component (dihydrolipoamide succinyltransferase): odhB (AL038_03315).
[Dihydrolipoyllysine-residue succinyltransferase] S-succinyldihydrolipoyllysine => Succinyl-CoA + Enzyme N6-(dihydrolipoyl)lysine. Succinyl-CoA + Enzyme N6-(dihydrolipoyl)lysine <=> CoA + [Dihydrolipoyllysine-residue succinyltransferase] S-succinyldihydrolipoyllysine (R02570, EC 2.3.1.61). Catalysed by 2-oxoglutarate dehydrogenase E2 component (dihydrolipoamide succinyltransferase): odhB.

## Modules complete in this genome
Glycine cleavage system (M00621)
Pyruvate oxidation, pyruvate => acetyl-CoA (M00307)
Lipoic acid biosynthesis, plants and bacteria, octanoyl-ACP => dihydrolipoyl-E2/H (M00881)
